Organism: Solanum lycopersicum
Source: MapMan bin assignment (MapMan store resource 539)

Type-I-residues E3 ligase (2):
LOC101255129, LOC101261865

Type-II-residues E3 ligase (1):
LOC101262151

MapMan bin: Protein homeostasis > ubiquitin-proteasome system > N-degron pathways > Arg/N-degron pathway > Arg/N-recognin activities
Identifier: 19.2.1.2.2
Parent bin: Protein homeostasis > ubiquitin-proteasome system > N-degron pathways > Arg/N-degron pathway
Child terms with annotated genes: Protein homeostasis > ubiquitin-proteasome system > N-degron pathways > Arg/N-degron pathway > Arg/N-recognin activities > type-I-residues E3 ubiquitin ligase (PRT6) (2); Protein homeostasis > ubiquitin-proteasome system > N-degron pathways > Arg/N-degron pathway > Arg/N-recognin activities > type-II-residues E3 ubiquitin ligase (PRT1) (1)
